Lipid metabolism > lipid degradation > fatty acid degradation > alternative beta-oxidation > monofunctional enoyl-CoA hydratase
Fragaria vesca, MapMan bin assignment (PLAZA 5.0)

Identifier: 5.7.3.3.1
Parent bin: Lipid metabolism > lipid degradation > fatty acid degradation > alternative beta-oxidation

Genes assigned to this bin (1):
- FvH4_2g37800
